L-methionine biosynthesis via de novo pathway in Candidatus Ishikawaella capsulata Mpkobe

Class: Amino-acid biosynthesis. Proteins placed by automatic annotation (unreviewed entries).

Sub-pathway: L-homoserine from L-aspartate
Step 1 of 3: aspartate kinase (EC 2.7.2.4); homoserine dehydrogenase (EC 1.1.1.3). Genes: thrA (ICMP_307, C5WCV5)
  L-aspartate + ATP = 4-phospho-L-aspartate + ADP [RHEA:23776]
  L-homoserine + NAD(+) = L-aspartate 4-semialdehyde + NADH + H(+) [RHEA:15757]
  L-homoserine + NADP(+) = L-aspartate 4-semialdehyde + NADPH + H(+) [RHEA:15761]
Step 2 of 3: aspartate-semialdehyde dehydrogenase (EC 1.2.1.11). Genes: asd (ICMP_137, C5WCE2)
  L-aspartate 4-semialdehyde + phosphate + NADP(+) = 4-phospho-L-aspartate + NADPH + H(+) [RHEA:24284]

Sub-pathway: L-methionine from L-homocysteine (MetE route)
Step 1 of 1: 5-methyltetrahydropteroyltriglutamate--homocysteine S-methyltransferase (EC 2.1.1.14). Genes: metE (ICMP_626, C5WDQ2)
  5-methyltetrahydropteroyltri-L-glutamate + L-homocysteine = tetrahydropteroyltri-L-glutamate + L-methionine [RHEA:21196]

Sub-pathway: O-succinyl-L-homoserine from L-homoserine
Step 1 of 1: homoserine O-succinyltransferase (EC 2.3.1.46). Genes: metA (ICMP_622, C5WDP8)
  L-homoserine + succinyl-CoA = O-succinyl-L-homoserine + CoA [RHEA:22008]
